Glutathione biosynthesis in Thalassococcus halodurans

Class: Sulfur metabolism. Proteins placed by automatic annotation (unreviewed entries).

Sub-pathway: glutathione from L-cysteine and L-glutamate
Step 2 of 2: glutathione synthase (EC 6.3.2.3). Genes: gshB (SAMN04488045_3029, A0A1H6ANE5)
  gamma-L-glutamyl-L-cysteine + glycine + ATP = glutathione + ADP + phosphate + H(+) [RHEA:13557]
